Phenylacetate degradation in Acinetobacter piscicola

Class: Aromatic compound metabolism. Proteins placed by automatic annotation (unreviewed entries).

Member: phenylacetate--CoA ligase (EC 6.2.1.30). Genes: paaF (G0028_09675, A0A7S7AHX1)
  2-phenylacetate + ATP + CoA = phenylacetyl-CoA + AMP + diphosphate [RHEA:20956]
